Murein Biosynthesis in Starkeya novella DSM 506
Subsystem of EMBL GEMs Starkeya novella DSM 506, a genome-scale metabolic model of Starkeya novella DSM 506. It holds 11 reactions and 8 genes.
The model file names no subsystems; reactions are grouped by the subsystem or pathway that their identifiers have in BiGG, VMH, KEGG or MetaCyc, so a group may be only a fragment of its pathway.

- H2O + Two linked disacharide pentapeptide and tripeptide murein units (uncrosslinked, middle of chain) => D-Alanine + Two linked disacharide tetrapeptide and tripeptide murein units (uncrosslinked, middle of chain) in the periplasm. Murein D,D-carboxypeptidase (murein5p3p) (periplasm) (EC 3.4.16.4), encoded by WP_041783024.1 or WP_086012068.1.
- 2 Undecaprenyl-diphospho-N-acetylmuramoyl-(N-acetylglucosamine)-L-ala-D-glu-meso-2,6-diaminopimeloyl-D-ala-D-ala [cytosol] => 2 H+ [cytosol] + 2 Undecaprenyl diphosphate [cytosol] + Two linked disacharide pentapeptide murein units (uncrosslinked, middle of chain) [periplasm]. Murein polymerizing transglycosylase, encoded by WP_013166149.1 or WP_013167929.1 or WP_041782868.1 or WP_041783787.1 or (WP_013167064.1 and WP_041782868.1).
- Two linked disacharide pentapeptide murein units (uncrosslinked, middle of chain) => D-Alanine + Two disacharide linked murein units, pentapeptide crosslinked tetrapeptide (A2pm->D-ala) (middle of chain) in the periplasm. Murein crosslinking transpeptidase 1A:(A2pm->D-ala) (periplasm), no gene assigned.
- H2O + Two disacharide linked murein units, pentapeptide crosslinked tetrapeptide (A2pm->D-ala) (middle of chain) => D-Alanine + Two disacharide linked murein units, tetrapeptide corsslinked tetrapeptide (A2pm->D-ala) (middle of chain) in the periplasm. Murein D,D-carboxypeptidase (murein5px4p) (periplasm) (EC 3.4.16.4), encoded by WP_041783024.1 or WP_086012068.1.
- Two linked disacharide pentapeptide murein units (uncrosslinked, middle of chain) => D-Alanyl-D-alanine + Two disacharide linked murein units, pentapeptide corsslinked tripeptide (A2pm->A2pm) (middle of chain) in the periplasm. Murein crosslinking transpeptidase 1B:(A2pm->A2pm) (periplasm), no gene assigned.
- H2O + Two disacharide linked murein units, pentapeptide corsslinked tripeptide (A2pm->A2pm) (middle of chain) => D-Alanyl-D-alanine + Two disacharide linked murein units, tripeptide crosslinked tripeptide (A2pm->A2pm) (middle of chain) in the periplasm. Murein L,D-carboxypeptidase (murein5px3p) (periplasm) (EC 3.4.17.13), no gene assigned.
- H2O + Two linked disacharide pentapeptide murein units (uncrosslinked, middle of chain) => D-Alanine + Two linked disacharide pentapeptide and tetrapeptide murein units (uncrosslinked, middle of chain) in the periplasm. Murein D,D-carboxypeptidase (murein5p5p) (periplasm) (EC 3.4.16.4), encoded by WP_041783024.1 or WP_086012068.1.
- H2O + Two linked disacharide pentapeptide and tetrapeptide murein units (uncrosslinked, middle of chain) => D-Alanine + Two linked disacharide tetrapeptide murein units (uncrosslinked, middle of chain) in the periplasm. Murein D,D-carboxypeptidase (murein5p4p) (periplasm) (EC 3.4.16.4), encoded by WP_041783024.1 or WP_086012068.1.
- Undecaprenyl-diphospho-N-acetylmuramoyl-(N-acetylglucosamine)-L-ala-D-glu-meso-2,6-diaminopimeloyl-D-ala-D-ala [cytosol] + Two linked disacharide pentapeptide murein units (uncrosslinked, middle of chain) [periplasm] => H+ [cytosol] + Undecaprenyl diphosphate [cytosol] + Three linked disacharide pentapeptide murein units (uncrosslinked, middle of chain) [periplasm]. Murein polymerizing transglycosylase 2 (three linked units), encoded by WP_013167535.1 or WP_041782868.1 or (WP_013167064.1 and WP_041782868.1).
- Three linked disacharide pentapeptide murein units (uncrosslinked, middle of chain) => 2 D-Alanine + Three disacharide linked murein units (pentapeptide crosslinked tetrapeptide (A2pm->D-ala) tetrapeptide corsslinked tetrapeptide (A2pm->D-ala)) (middle of chain) in the periplasm. Murein crosslinking transpeptidase 1A:(A2pm->D-ala) (periplasm), no gene assigned.
- H2O + Three disacharide linked murein units (pentapeptide crosslinked tetrapeptide (A2pm->D-ala) tetrapeptide corsslinked tetrapeptide (A2pm->D-ala)) (middle of chain) => D-Alanine + Three disacharide linked murein units (tetrapeptide crosslinked tetrapeptide (A2pm->D-ala) & tetrapeptide corsslinked tetrapeptide (A2pm->D-ala)) (middle of chain) in the periplasm. Murein D,D-carboxypeptidase (murein5px4px4p) (periplasm) (EC 3.4.16.4), encoded by WP_041783024.1 or WP_086012068.1.